Chorismate biosynthesis in Maritimibacter harenae

Class: Metabolic intermediate biosynthesis. Proteins placed by automatic annotation (unreviewed entries).

Sub-pathway: chorismate from D-erythrose 4-phosphate and phosphoenolpyruvate
Step 2 of 7: 3-dehydroquinate synthase (EC 4.2.3.4). Genes: aroB (GQE99_09820, A0A845M160)
  7-phospho-2-dehydro-3-deoxy-D-arabino-heptonate = 3-dehydroquinate + phosphate [RHEA:21968]
Step 3 of 7: 3-dehydroquinate dehydratase (EC 4.2.1.10). Genes: aroQ (GQE99_03905, A0A845M3U6)
  3-dehydroquinate = 3-dehydroshikimate + H2O [RHEA:21096]
Step 4 of 7: shikimate dehydrogenase (NADP(+)) (EC 1.1.1.25). Genes: aroE (GQE99_03900, A0A845LZ93), GQE99_03580 (A0A845M176)
  shikimate + NADP(+) = 3-dehydroshikimate + NADPH + H(+) [RHEA:17737]
Step 5 of 7: shikimate kinase (EC 2.7.1.71). Genes: aroK (GQE99_05740, A0A845M2F3), aroK (GQE99_09825, A0A845M6G2)
  shikimate + ATP = 3-phosphoshikimate + ADP + H(+) [RHEA:13121]
Step 6 of 7: 3-phosphoshikimate 1-carboxyvinyltransferase (EC 2.5.1.19). Genes: aroA (GQE99_17590, A0A845M804)
  3-phosphoshikimate + phosphoenolpyruvate = 5-O-(1-carboxyvinyl)-3-phosphoshikimate + phosphate [RHEA:21256]
Step 7 of 7: chorismate synthase (EC 4.2.3.5). Genes: aroC (GQE99_19950, A0A845M814)
  5-O-(1-carboxyvinyl)-3-phosphoshikimate = chorismate + phosphate [RHEA:21020]
